DTTP biosynthesis in Agromyces fucosus

Class: Pyrimidine metabolism. Proteins placed by automatic annotation (unreviewed entries).

Member: thymidylate synthase (EC 2.1.1.45). Genes: thyA (ESP57_15765, A0A4Q2JK28)
  dUMP + (6R)-5,10-methylene-5,6,7,8-tetrahydrofolate = 7,8-dihydrofolate + dTMP [RHEA:12104]
